Protein glycosylation in Nanchangia anserum

Class: Protein modification. Proteins placed by automatic annotation (unreviewed entries).

Other members. Genes: H8R10_02720 (A0A8I0G792)
